# Tyrosine metabolism - Meriones unguiculatus (Mongolian gerbil)
KEGG pathway mun00350
Organism: Meriones unguiculatus (Mongolian gerbil) (Eukaryotes > Animals > Mammals > Rodents)
Derived from the reference map by orthology, which does not show that the pathway is active here.
Class: Metabolism > Amino acid metabolism

Tyrosine degradation, tyrosine => homogentisate (module M00044, complete in this genome):
1. L-Tyrosine => 3-(4-Hydroxyphenyl)pyruvate. L-Tyrosine + 2-Oxoglutarate <=> 3-(4-Hydroxyphenyl)pyruvate + L-Glutamate (R00734, EC 2.6.1.1, 2.6.1.5). Catalysed by tyrosine aminotransferase: Tat (110546033); aspartate aminotransferase, cytoplasmic: Got1 (110552969), Got1l1 (110550194); aspartate aminotransferase, mitochondrial: Got2 (110551164). Alternatively: L-Tyrosine + H2O + Oxygen <=> 3-(4-Hydroxyphenyl)pyruvate + Ammonia + Hydrogen peroxide (R00729, EC 1.4.3.2). Catalysed by L-amino-acid oxidase: 110547463, 110547447, 110547449, Il4i1 (110546799), 110552192.
2. 3-(4-Hydroxyphenyl)pyruvate => Homogentisate. 3-(4-Hydroxyphenyl)pyruvate + Oxygen <=> Homogentisate + CO2 (R02521, EC 1.13.11.27). Catalysed by 4-hydroxyphenylpyruvate dioxygenase: Hpd (110545335).
3. Homogentisate => 4-Maleylacetoacetate. Homogentisate + Oxygen <=> 4-Maleylacetoacetate (R02519, EC 1.13.11.5). Catalysed by homogentisate 1,2-dioxygenase: Hgd (110542855).
4. 4-Maleylacetoacetate <=> 4-Fumarylacetoacetate (R03181, EC 5.2.1.2). Catalysed by maleylacetoacetate isomerase: Gstz1 (110558327).
5. 4-Fumarylacetoacetate => Acetoacetate + Fumarate. Acetoacetate + Fumarate <=> 4-Fumarylacetoacetate + H2O (R01364, EC 3.7.1.2). Catalysed by fumarylacetoacetase: Fah (110563371).

Catecholamine biosynthesis, tyrosine => dopamine => noradrenaline => adrenaline (module M00042, complete in this genome):
1. L-Tyrosine => 3,4-Dihydroxy-L-phenylalanine. L-Tyrosine + Oxygen <=> 3,4-Dihydroxy-L-phenylalanine + H2O (R00731, EC 1.14.18.1). Catalysed by tyrosinase: Tyr (110565894). Alternatively: Tetrahydrobiopterin + L-Tyrosine + Oxygen <=> 3,4-Dihydroxy-L-phenylalanine + Dihydrobiopterin + H2O (R01815, EC 1.14.16.2). Catalysed by tyrosine 3-monooxygenase: Th (110547270).
2. 3,4-Dihydroxy-L-phenylalanine => Dopamine. 3,4-Dihydroxy-L-phenylalanine <=> Dopamine + CO2 (R02080, EC 4.1.1.28). Catalysed by aromatic-L-amino-acid/L-tryptophan decarboxylase: Ddc (110554532).
3. Dopamine => L-Noradrenaline. Dopamine + 2 Ascorbate + Oxygen <=> L-Noradrenaline + 2 Monodehydroascorbate + H2O (R02535, EC 1.14.17.1). Catalysed by dopamine beta-monooxygenase: Dbh (110557516).
4. L-Noradrenaline => L-Adrenaline. S-Adenosyl-L-methionine + L-Noradrenaline <=> S-Adenosyl-L-homocysteine + L-Adrenaline (R02533, EC 2.1.1.28). Catalysed by phenylethanolamine N-methyltransferase: Pnmt (110562946).

Thyroid hormone biosynthesis, tyrosine => triiodothyronine/thyroxine (module M00043, complete in this genome):
1. L-Tyrosine => 3-Iodo-L-tyrosine. Hydroiodic acid + 3-Iodo-L-tyrosine <=> Iodine + L-Tyrosine (R03539, EC 1.11.1.8). Catalysed by thyroid peroxidase: Tpo (110561242).
2. 3-Iodo-L-tyrosine => 3,5-Diiodo-L-tyrosine. Hydroiodic acid + 3,5-Diiodo-L-tyrosine <=> 3-Iodo-L-tyrosine + Iodine (R03973, EC 1.11.1.8). Catalysed by thyroid peroxidase: Tpo.
3. 3,5-Diiodo-L-tyrosine => Triiodothyronine. 3-Iodo-L-tyrosine + 3,5-Diiodo-L-tyrosine + Hydrogen peroxide <=> Triiodothyronine + Dehydroalanine + 2 H2O (R03953, EC 1.11.1.8). Catalysed by thyroid peroxidase: Tpo.
4. From the product of step 2: 3,5-Diiodo-L-tyrosine => Thyroxine. 2 3,5-Diiodo-L-tyrosine + Hydrogen peroxide <=> Thyroxine + Dehydroalanine + 2 H2O (R03208, EC 1.11.1.8). Catalysed by thyroid peroxidase: Tpo.

Further reactions:
  3,4-Dihydroxyphenylacetaldehyde => 3,4-Dihydroxyphenylacetate. 3,4-Dihydroxyphenylacetaldehyde + NAD+ + H2O <=> 3,4-Dihydroxyphenylacetate + NADH + H+ (R03300, EC 1.2.1.5). Catalysed by aldehyde dehydrogenase (NAD(P)+): Aldh3b1 (110547135), 110547153, Aldh3a1 (110539491), 110547316.
  3,4-Dihydroxyphenylacetate => Homovanillate. S-Adenosyl-L-methionine + 3,4-Dihydroxyphenylacetate <=> S-Adenosyl-L-homocysteine + Homovanillate (R03304, EC 2.1.1.6). Catalysed by catechol O-methyltransferase: Comt (110553343), 110557540.
  3,4-Dihydroxyphenylacetaldehyde => 3,4-Dihydroxyphenylacetate. 3,4-Dihydroxyphenylacetaldehyde + NADP+ + H2O <=> 3,4-Dihydroxyphenylacetate + NADPH + H+ (R03302, EC 1.2.1.5). Catalysed by aldehyde dehydrogenase (NAD(P)+): Aldh3b1, 110547153, Aldh3a1, 110547316.
  L-Dopachrome <=> 5,6-Dihydroxyindole-2-carboxylate (R03673, EC 5.3.3.12). Catalysed by dopachrome tautomerase: Dct (110565610).
  5,6-Dihydroxyindole-2-carboxylate => 5,6-Indolequinone-2-carboxylic acid. 2 5,6-Dihydroxyindole-2-carboxylate + Oxygen <=> 2 5,6-Indolequinone-2-carboxylic acid + 2 H2O (R08965, EC 1.14.18.-). Catalysed by tyrosinase-related protein 1: Tyrp1 (110565274).
  5,6-Dihydroxyindole => Indole-5,6-quinone. 2 5,6-Dihydroxyindole + Oxygen <=> 2 Indole-5,6-quinone + 2 H2O (R04884, EC 1.14.18.1). Catalysed by tyrosinase: Tyr.
  L-Tyrosine => Tyramine. L-Tyrosine <=> Tyramine + CO2 (R00736, EC 4.1.1.28). Catalysed by aromatic-L-amino-acid/L-tryptophan decarboxylase: Ddc.
  Tyramine => 4-Hydroxyphenylacetaldehyde. Tyramine + H2O + Oxygen <=> 4-Hydroxyphenylacetaldehyde + Ammonia + Hydrogen peroxide (R02382, EC 1.4.3.21, 1.4.3.4). Catalysed by monoamine oxidase: Maoa (110540491), Maob (110541536); primary-amine oxidase: Aoc3 (110550906), Aoc2 (110550907).
  4-Hydroxyphenylacetaldehyde <=> 4-Hydroxyphenylacetate. 4-Hydroxyphenylacetaldehyde + NAD+ + H2O <=> 4-Hydroxyphenylacetate + NADH + H+ (R02695, EC 1.2.1.5). Catalysed by aldehyde dehydrogenase (NAD(P)+): Aldh3b1, 110547153, Aldh3a1, 110547316.
  3-Fumarylpyruvate => Pyruvate + Fumarate. 3-Fumarylpyruvate + H2O <=> Fumarate + Pyruvate (R01085, EC 3.7.1.5). Catalysed by acylpyruvate hydrolase: Fahd1 (110548674).
  Gentisate aldehyde => 2,5-Dihydroxybenzoate. 2,5-Dihydroxybenzoate + Hydrogen peroxide <=> Gentisate aldehyde + Oxygen + H2O (R02657, EC 1.2.3.1). Catalysed by aldehyde oxidase: 110559600, 110559602, 110559604, 110559605.
  4-Hydroxyphenylacetaldehyde <=> 4-Hydroxyphenylacetate. 4-Hydroxyphenylacetaldehyde + NADP+ + H2O <=> 4-Hydroxyphenylacetate + NADPH + H+ (R02697, EC 1.2.1.5). Catalysed by aldehyde dehydrogenase (NAD(P)+): Aldh3b1, 110547153, Aldh3a1, 110547316.
  L-Tyrosine => Dopaquinone. 3,4-Dihydroxy-L-phenylalanine + L-Tyrosine + Oxygen <=> Dopaquinone + 3,4-Dihydroxy-L-phenylalanine + H2O (R02078, EC 1.14.18.1). Catalysed by tyrosinase: Tyr.
  3-(4-Hydroxyphenyl)pyruvate <=> 2-Hydroxy-3-(4-hydroxyphenyl)propenoate (R03342, EC 5.3.2.1). Catalysed by phenylpyruvate tautomerase: Mif (110558690).
  Dopamine => 3,4-Dihydroxyphenylacetaldehyde. Dopamine + H2O + Oxygen <=> 3,4-Dihydroxyphenylacetaldehyde + Ammonia + Hydrogen peroxide (R04300, EC 1.4.3.21, 1.4.3.4). Catalysed by monoamine oxidase: Maoa, Maob; primary-amine oxidase: Aoc3, Aoc2.
  Dopamine => 3-Methoxytyramine. S-Adenosyl-L-methionine + Dopamine <=> S-Adenosyl-L-homocysteine + 3-Methoxytyramine (R04301, EC 2.1.1.6). Catalysed by catechol O-methyltransferase: Comt, 110557540.
  3-Methoxytyramine => 3-Methoxy-4-hydroxyphenylacetaldehyde. 3-Methoxytyramine + H2O + Oxygen <=> 3-Methoxy-4-hydroxyphenylacetaldehyde + Hydrogen peroxide + Ammonia (R04890, EC 1.4.3.4). Catalysed by monoamine oxidase: Maoa, Maob.
  3-Methoxy-4-hydroxyphenylacetaldehyde => Homovanillate. 3-Methoxy-4-hydroxyphenylacetaldehyde + NAD+ + H2O <=> Homovanillate + NADH + H+ (R04888, EC 1.2.1.5). Catalysed by aldehyde dehydrogenase (NAD(P)+): Aldh3b1, 110547153, Aldh3a1, 110547316.
  3-Methoxy-4-hydroxyphenylacetaldehyde => Homovanillate. 3-Methoxy-4-hydroxyphenylacetaldehyde + NADP+ + H2O <=> Homovanillate + NADPH + H+ (R04889, EC 1.2.1.5). Catalysed by aldehyde dehydrogenase (NAD(P)+): Aldh3b1, 110547153, Aldh3a1, 110547316.
  L-Noradrenaline => 3,4-Dihydroxymandelaldehyde. L-Noradrenaline + H2O + Oxygen <=> 3,4-Dihydroxymandelaldehyde + Ammonia + Hydrogen peroxide (R02532, EC 1.4.3.4). Catalysed by monoamine oxidase: Maoa, Maob.
  3,4-Dihydroxymandelaldehyde <=> 3,4-Dihydroxymandelate. 3,4-Dihydroxymandelaldehyde + NAD+ + H2O <=> 3,4-Dihydroxymandelate + NADH + H+ (R04882, EC 1.2.1.5). Catalysed by aldehyde dehydrogenase (NAD(P)+): Aldh3b1, 110547153, Aldh3a1, 110547316.
  3,4-Dihydroxymandelate <=> 3-Methoxy-4-hydroxymandelate. S-Adenosyl-L-methionine + 3,4-Dihydroxymandelate <=> S-Adenosyl-L-homocysteine + 3-Methoxy-4-hydroxymandelate (R04887, EC 2.1.1.6). Catalysed by catechol O-methyltransferase: Comt, 110557540.
  3,4-Dihydroxymandelaldehyde <=> 3,4-Dihydroxymandelate. 3,4-Dihydroxymandelaldehyde + NADP+ + H2O <=> 3,4-Dihydroxymandelate + NADPH + H+ (R04883, EC 1.2.1.5). Catalysed by aldehyde dehydrogenase (NAD(P)+): Aldh3b1, 110547153, Aldh3a1, 110547316.
  L-Noradrenaline => L-Normetanephrine. S-Adenosyl-L-methionine + L-Noradrenaline <=> S-Adenosyl-L-homocysteine + L-Normetanephrine (R02534, EC 2.1.1.6). Catalysed by catechol O-methyltransferase: Comt, 110557540.
  L-Normetanephrine => 3-Methoxy-4-hydroxyphenylglycolaldehyde. L-Normetanephrine + H2O + Oxygen <=> 3-Methoxy-4-hydroxyphenylglycolaldehyde + Ammonia + Hydrogen peroxide (R04893, EC 1.4.3.4). Catalysed by monoamine oxidase: Maoa, Maob.
  3-Methoxy-4-hydroxyphenylglycolaldehyde => 3-Methoxy-4-hydroxymandelate. 3-Methoxy-4-hydroxyphenylglycolaldehyde + NAD+ + H2O <=> 3-Methoxy-4-hydroxymandelate + NADH + H+ (R04891, EC 1.2.1.5). Catalysed by aldehyde dehydrogenase (NAD(P)+): Aldh3b1, 110547153, Aldh3a1, 110547316.
  3-Methoxy-4-hydroxyphenylglycolaldehyde => 3-Methoxy-4-hydroxymandelate. 3-Methoxy-4-hydroxyphenylglycolaldehyde + NADP+ + H2O <=> 3-Methoxy-4-hydroxymandelate + NADPH + H+ (R04892, EC 1.2.1.5). Catalysed by aldehyde dehydrogenase (NAD(P)+): Aldh3b1, 110547153, Aldh3a1, 110547316.
  L-Adrenaline => 3,4-Dihydroxymandelaldehyde. L-Adrenaline + H2O + Oxygen <=> 3,4-Dihydroxymandelaldehyde + Methylamine + Hydrogen peroxide (R02919, EC 1.4.3.4). Catalysed by monoamine oxidase: Maoa, Maob.
  L-Adrenaline => L-Metanephrine. S-Adenosyl-L-methionine + L-Adrenaline <=> S-Adenosyl-L-homocysteine + L-Metanephrine (R02920, EC 2.1.1.6). Catalysed by catechol O-methyltransferase: Comt, 110557540.
  L-Metanephrine => 3-Methoxy-4-hydroxyphenylglycolaldehyde. L-Metanephrine + H2O + Oxygen <=> 3-Methoxy-4-hydroxyphenylglycolaldehyde + Hydrogen peroxide + Methylamine (R04894, EC 1.4.3.4). Catalysed by monoamine oxidase: Maoa, Maob.
  3,4-Dihydroxyphenylethyleneglycol <=> 3,4-Dihydroxymandelaldehyde. 3,4-Dihydroxyphenylethyleneglycol + NAD+ <=> 3,4-Dihydroxymandelaldehyde + NADH + H+ (R04880, EC 1.1.1.1). Catalysed by S-(hydroxymethyl)glutathione dehydrogenase / alcohol dehydrogenase: Adh5 (110560071); alcohol dehydrogenase 1/7: Adh7 (110560066), 110560075; alcohol dehydrogenase 6: 110560074; alcohol dehydrogenase 4: Adh4 (110560072).
  3,4-Dihydroxyphenylethyleneglycol => 3-Methoxy-4-hydroxyphenylethyleneglycol. S-Adenosyl-L-methionine + 3,4-Dihydroxyphenylethyleneglycol <=> S-Adenosyl-L-homocysteine + 3-Methoxy-4-hydroxyphenylethyleneglycol (R04881, EC 2.1.1.6). Catalysed by catechol O-methyltransferase: Comt, 110557540.

Compounds on the reference map, across all species:
Pyruvate; Succinate; L-Tyrosine; Fumarate; Phenol; Acetoacetate; Succinate semialdehyde; 3,4-Dihydroxy-L-phenylalanine; Tyramine; Hydroquinone; Homogentisate; L-Noradrenaline; 2,5-Dihydroxybenzoate; 4-Hydroxyphenylacetate; L-Adrenaline; 4-Coumarate; Dopaquinone; 4-Maleylacetoacetate; 3,5-Diiodo-L-tyrosine; 4-Fumarylacetoacetate; 3,4-Dihydroxyphenylacetate; 3-(4-Hydroxyphenyl)pyruvate; Maleic acid; L-Dopachrome; Thyroxine; Rosmarinate; Maleylpyruvate; N-Methyltyramine; Triiodothyronine; 3-Fumarylpyruvate; 3-Iodo-L-tyrosine; 2-Oxohept-3-enedioate; 4-Chlorophenylacetate; Dopamine; 4-Hydroxyphenylacetaldehyde; (R)-3-(4-Hydroxyphenyl)lactate; 3,4-Dihydroxyphenylacetaldehyde; 3-(3,4-Dihydroxyphenyl)pyruvate; 5-Carboxy-2-oxohept-3-enedioate; 5,6-Dihydroxyindole-2-carboxylate; 5-Carboxymethyl-2-hydroxymuconate; 3-Amino-3-(4-hydroxyphenyl)propanoate; 2-Hydroxy-5-carboxymethylmuconate semialdehyde; 4-(L-Alanin-3-yl)-2-hydroxy-cis,cis-muconate 6-semialdehyde; 5-(L-Alanin-3-yl)-2-hydroxy-cis,cis-muconate 6-semialdehyde; 4-Hydroxyphenylacetyl-CoA; 2-Hydroxy-3-(4-hydroxyphenyl)propenoate; 3,4-Dihydroxyphenylethyleneglycol; 3,4-Dihydroxymandelaldehyde; 5,6-Dihydroxyindole; Indole-5,6-quinone; 3,4-Dihydroxymandelate; 3-Methoxy-4-hydroxyphenylacetaldehyde; Homovanillate; 3-Methoxy-4-hydroxyphenylglycolaldehyde; 3-Methoxy-4-hydroxymandelate; Gentisate aldehyde; 3-Methoxytyramine; L-Metanephrine; L-Normetanephrine; 3-Hydroxyphenylacetate; 3-Methoxy-4-hydroxyphenylethyleneglycol; 4-Hydroxyphenylacetylglutamic acid; p-Hydroxyphenylacetylglycine; 2-Hydroxyhepta-2,4-dienedioate; 2-Carboxy-2,3-dihydro-5,6-dihydroxyindole; 4-Hydroxyphenylethanol; Salidroside; Stizolobate; Stizolobinate; Hordenine; 2,4-Dihydroxyhept-2-enedioate; 3,4-Dihydroxyphenylpropanoate; Cysteinyldopa; Phaeomelanin; Eumelanin; 5,6-Indolequinone-2-carboxylic acid; (R)-3-(3,4-Dihydroxyphenyl)lactate

Modules complete in this genome:
  Thyroid hormone biosynthesis, tyrosine => triiodothyronine/thyroxine (M00043)
  Catecholamine biosynthesis, tyrosine => dopamine => noradrenaline => adrenaline (M00042)
  Tyrosine degradation, tyrosine => homogentisate (M00044)

Related pathways:
  Citrate cycle (TCA cycle); Phenylalanine metabolism; Phenylalanine, tyrosine and tryptophan biosynthesis; Pyruvate metabolism; Butanoate metabolism
